Pathway: Selenocompound metabolism - Cryptobacterium curtum
KEGG pathway ccu00450
Organism: Cryptobacterium curtum (Prokaryotes > Bacteria > Actinomycetota > Cryptobacterium)
Genes are placed on KEGG's reference pathway by orthology. The organism may not use every step.
Class: Metabolism > Metabolism of other amino acids

## Reactions
  L-Selenocysteine => L-Alanine + Hydrogen selenide. L-Selenocysteine + Reduced acceptor <=> Hydrogen selenide + L-Alanine + Acceptor (R03599, EC 4.4.1.16). Catalysed by cysteine desulfurase / selenocysteine lyase: Ccur_12890.
  Hydrogen selenide => Selenophosphoric acid. ATP + Hydrogen selenide + H2O <=> AMP + Selenophosphoric acid + Orthophosphate (R03595, EC 2.7.9.3). Catalysed by selenide, water dikinase: Ccur_11290.
  L-Seryl-tRNA(Sec) + Selenophosphoric acid => L-Selenocysteinyl-tRNA(Sec). L-Seryl-tRNA(Sec) + Selenophosphoric acid <=> L-Selenocysteinyl-tRNA(Sec) + Orthophosphate (R08219, EC 2.9.1.1). Catalysed by L-seryl-tRNA(Ser) seleniumtransferase: Ccur_11390.
  Selenohomocysteine => L-Selenomethionine. Selenohomocysteine + 5-Methyltetrahydropteroyltri-L-glutamate <=> L-Selenomethionine + Tetrahydropteroyltri-L-glutamate (R09365, EC 2.1.1.13). Catalysed by 5-methyltetrahydrofolate--homocysteine methyltransferase: Ccur_05050.
  L-Selenomethionine => Selenomethionyl-tRNA(Met). ATP + L-Selenomethionine + tRNA(Met) <=> AMP + Diphosphate + Selenomethionyl-tRNA(Met) (R04773, EC 6.1.1.10). Catalysed by methionyl-tRNA synthetase: Ccur_04890, Ccur_09280.
  Selenite => Hydrogen selenide. Hydrogen selenide + 3 NADP+ + 3 H2O <=> Selenite + 3 NADPH + 5 H+ (R03596, EC 1.8.1.9). Catalysed by thioredoxin reductase (NADPH): Ccur_08910, Ccur_10660.
  Methylselenic acid => Methaneselenol. 2 NADPH + 2 H+ + Methylselenic acid <=> 2 NADP+ + 2 H2O + Methaneselenol (R09372, EC 1.8.1.9). Catalysed by thioredoxin reductase (NADPH): Ccur_08910, Ccur_10660.
